GDP-L-fucose biosynthesis via de novo pathway in Azospirillum palustre

Class: Nucleotide-sugar biosynthesis. Proteins placed by automatic annotation (unreviewed entries).

Sub-pathway: GDP-L-fucose from GDP-alpha-D-mannose
Step 2 of 2: GDP-L-fucose synthase (EC 1.1.1.271). Genes: fcl (CRT60_09520, A0A2B8BA27), fcl (CRT60_00685, A0A2B8BK66), fcl (CRT60_00540, A0A2B8BN29)
  GDP-beta-L-fucose + NADP(+) = GDP-4-dehydro-alpha-D-rhamnose + NADPH + H(+) [RHEA:18885]
